Organism: Talaromyces islandicus. Proteins placed by automatic annotation (unreviewed entries).

Sub-pathway: acetoacetyl-CoA from succinyl-CoA
Step 1 of 1: 3-oxoacid CoA-transferase (EC 2.8.3.5). Genes: PISL3812_04626 (A0A0U1LW21), PISL3812_05472 (A0A0U1LZB1), PISL3812_07329 (A0A0U1M5R1)
  a 3-oxo acid + succinyl-CoA = a 3-oxoacyl-CoA + succinate [RHEA:24564]

Pathway: succinyl-CoA degradation (ketone metabolism) in Talaromyces islandicus.
